Pathway: Alanine, aspartate and glutamate metabolism - Meleagris gallopavo (turkey)
KEGG pathway mgp00250
Organism: Meleagris gallopavo (turkey) (Eukaryotes > Animals > Birds > Galliformes)
Genes are placed on KEGG's reference pathway by orthology. The organism may not use every step.
Class: Metabolism > Amino acid metabolism

GABA (gamma-Aminobutyrate) shunt (module M00027, complete in this genome):
1. L-Glutamate => 4-Aminobutanoate. L-Glutamate <=> 4-Aminobutanoate + CO2 (R00261, EC 4.1.1.15). Catalysed by glutamate decarboxylase: GAD2 (100542323), GAD1 (100541203), 104911775.
2. 4-Aminobutanoate <=> Succinate semialdehyde. 4-Aminobutanoate + 2-Oxoglutarate <=> Succinate semialdehyde + L-Glutamate (R01648, EC 2.6.1.19). Catalysed by 4-aminobutyrate aminotransferase / (S)-3-amino-2-methylpropionate transaminase: ABAT (100549381).
3. Succinate semialdehyde => Succinate. Succinate semialdehyde + NAD+ + H2O <=> Succinate + NADH + H+ (R00713, EC 1.2.1.24). Catalysed by succinate-semialdehyde dehydrogenase: ALDH5A1 (100546241).

Further reactions:
* L-Glutamate <=> Ammonia + 2-Oxoglutarate. L-Glutamate + NAD+ + H2O <=> 2-Oxoglutarate + Ammonia + NADH + H+ (R00243, EC 1.4.1.3). Catalysed by glutamate dehydrogenase (NAD(P)+): GLUD1 (100545431).
* L-Glutamate <=> Ammonia + 2-Oxoglutarate. L-Glutamate + NADP+ + H2O <=> 2-Oxoglutarate + Ammonia + NADPH + H+ (R00248, EC 1.4.1.3). Catalysed by glutamate dehydrogenase (NAD(P)+): GLUD1.
* L-Glutamate => L-Glutamine. ATP + L-Glutamate + Ammonia <=> ADP + Orthophosphate + L-Glutamine (R00253, EC 6.3.1.2). Catalysed by glutamine synthetase: 100539008, GLUL (100545435).
* L-Glutamine => Ammonia + L-Glutamate. L-Glutamine + H2O <=> L-Glutamate + Ammonia (R00256, EC 3.5.1.2, 6.3.5.5). Catalysed by glutaminase: GLS (100545117); carbamoyl-phosphate synthase / aspartate carbamoyltransferase / dihydroorotase: CAD (100547622).
* Ammonia => Carbamoyl phosphate. 2 ATP + Ammonia + CO2 + H2O <=> 2 ADP + Orthophosphate + Carbamoyl phosphate (R00149, EC 6.3.4.16). Catalysed by carbamoyl-phosphate synthase (ammonia): CPS1 (100539661).
* L-Glutamine => Carbamoyl phosphate. 2 ATP + L-Glutamine + HCO3- + H2O <=> 2 ADP + Orthophosphate + L-Glutamate + Carbamoyl phosphate (R00575, EC 6.3.5.5). Catalysed by carbamoyl-phosphate synthase / aspartate carbamoyltransferase / dihydroorotase: CAD.
* 2-Oxoglutaramate => 2-Oxoglutarate. 2-Oxoglutaramate + H2O <=> 2-Oxoglutarate + Ammonia (R00269, EC 3.5.1.3). Catalysed by omega-amidase: NIT2 (100543506).
* L-Glutamine => D-Glucosamine 6-phosphate. L-Glutamine + D-Fructose 6-phosphate <=> L-Glutamate + D-Glucosamine 6-phosphate (R00768, EC 2.6.1.16). Catalysed by glutamine---fructose-6-phosphate transaminase (isomerizing): GFPT1 (100550931), GFPT2 (100538542).
* L-Glutamine => 5-Phosphoribosylamine. 5-Phosphoribosylamine + Diphosphate + L-Glutamate <=> L-Glutamine + 5-Phospho-alpha-D-ribose 1-diphosphate + H2O (R01072, EC 2.4.2.14). Catalysed by amidophosphoribosyltransferase: PPAT (100540014).
* (S)-1-Pyrroline-5-carboxylate <=> L-Glutamate. (S)-1-Pyrroline-5-carboxylate + NAD+ + 2 H2O <=> L-Glutamate + NADH + H+ (R00707, EC 1.2.1.88). Catalysed by 1-pyrroline-5-carboxylate dehydrogenase: ALDH4A1 (100549949).
* (S)-1-Pyrroline-5-carboxylate <=> L-Glutamate. (S)-1-Pyrroline-5-carboxylate + NADP+ + 2 H2O <=> L-Glutamate + NADPH + H+ (R00708, EC 1.2.1.88). Catalysed by 1-pyrroline-5-carboxylate dehydrogenase: ALDH4A1.
* Citrate => beta-Citryl-L-glutamate. ATP + Citrate + L-Glutamate <=> ADP + Orthophosphate + beta-Citryl-L-glutamate (R10677, EC 6.3.1.17). Catalysed by beta-citrylglutamate/N-acetylaspartylglutamate synthase: 104916636.
* L-Alanine <=> Pyruvate. L-Alanine + 2-Oxoglutarate <=> Pyruvate + L-Glutamate (R00258, EC 2.6.1.2). Catalysed by alanine transaminase: GPT2 (100550762).
* L-Alanine => Pyruvate. L-Alanine + Glyoxylate <=> Pyruvate + Glycine (R00369, EC 2.6.1.44). Catalysed by alanine-glyoxylate transaminase / (R)-3-amino-2-methylpropionate-pyruvate transaminase: AGXT2 (100541842); alanine-glyoxylate transaminase / serine-glyoxylate transaminase / serine-pyruvate transaminase: AGXT (100543344).
* 2-Oxosuccinamate => Oxaloacetate. 2-Oxosuccinamate + H2O <=> Oxaloacetate + Ammonia (R00348, EC 3.5.1.3). Catalysed by omega-amidase: NIT2.
* L-Aspartate <=> Oxaloacetate. L-Aspartate + 2-Oxoglutarate <=> Oxaloacetate + L-Glutamate (R00355, EC 2.6.1.1). Catalysed by aspartate aminotransferase, cytoplasmic: GOT1 (100546713); aspartate aminotransferase, mitochondrial: GOT2 (100547588).
* L-Aspartate => Oxaloacetate. L-Aspartate + H2O + Oxygen <=> Oxaloacetate + Ammonia + Hydrogen peroxide (R00357, EC 1.4.3.2). Catalysed by L-amino-acid oxidase: IL4I1 (100540143).
* D-Aspartate => Oxaloacetate. D-Aspartate + H2O + Oxygen <=> Oxaloacetate + Ammonia + Hydrogen peroxide (R00359, EC 1.4.3.1). Catalysed by D-aspartate oxidase: DDO (100543452).
* L-Asparagine => L-Aspartate. L-Asparagine + H2O <=> L-Aspartate + Ammonia (R00485, EC 3.5.1.1). Catalysed by L-asparaginase / beta-aspartyl-peptidase: ASRGL1 (100550485).
* L-Aspartate => N-Acetyl-L-aspartate. Acetyl-CoA + L-Aspartate <=> CoA + N-Acetyl-L-aspartate (R00487, EC 2.3.1.17). Catalysed by aspartate N-acetyltransferase: ASPNAT (100542220), NAT8L (116216607).
* N-Acetyl-L-aspartate => L-Aspartate. N-Acetyl-L-aspartate + H2O <=> Acetate + L-Aspartate (R00488, EC 3.5.1.15). Catalysed by aspartoacylase: ASPA (100538648).
* L-Aspartate <=> L-Asparagine. ATP + L-Aspartate + L-Glutamine + H2O <=> AMP + Diphosphate + L-Asparagine + L-Glutamate (R00578, EC 6.3.5.4). Catalysed by asparagine synthase (glutamine-hydrolysing): ASNS (100542277).
* L-Aspartate => N6-(1,2-Dicarboxyethyl)-AMP. GTP + IMP + L-Aspartate <=> GDP + Orthophosphate + N6-(1,2-Dicarboxyethyl)-AMP (R01135, EC 6.3.4.4). Catalysed by adenylosuccinate synthase: ADSS1 (100540123), 100544434, ADSS2 (104909666).
* N6-(1,2-Dicarboxyethyl)-AMP => Fumarate. N6-(1,2-Dicarboxyethyl)-AMP <=> Fumarate + AMP (R01083, EC 4.3.2.2). Catalysed by adenylosuccinate lyase: ADSL (104910924).
* L-Aspartate => N-Carbamoyl-L-aspartate. Carbamoyl phosphate + L-Aspartate <=> Orthophosphate + N-Carbamoyl-L-aspartate (R01397, EC 2.1.3.2). Catalysed by carbamoyl-phosphate synthase / aspartate carbamoyltransferase / dihydroorotase: CAD.
* L-Aspartate => N-(L-Arginino)succinate. ATP + L-Citrulline + L-Aspartate <=> AMP + Diphosphate + N-(L-Arginino)succinate (R01954, EC 6.3.4.5). Catalysed by argininosuccinate synthase: ASS1 (100550559).
* N-(L-Arginino)succinate => Fumarate. N-(L-Arginino)succinate <=> Fumarate + L-Arginine (R01086, EC 4.3.2.1). Catalysed by argininosuccinate lyase: 100546369, 100546521.
* N-Acetyl-L-aspartate => N-Acetylaspartylglutamate. ATP + N-Acetyl-L-aspartate + L-Glutamate <=> ADP + Orthophosphate + N-Acetylaspartylglutamate (R10678, EC 6.3.2.41). Catalysed by beta-citrylglutamate/N-acetylaspartylglutamate synthase: 104916636.
* N-Acetylaspartylglutamate => N-Acetyl-L-aspartate. N-Acetylaspartylglutamate + H2O <=> N-Acetyl-L-aspartate + L-Glutamate (R10687, EC 3.4.17.21). Catalysed by glutamate carboxypeptidase II (folate hydrolase 1): 100550377, LOC100550836 (100550836).
* N-Acetylaspartylglutamylglutamate => N-Acetylaspartylglutamate. N-Acetylaspartylglutamylglutamate + H2O <=> N-Acetylaspartylglutamate + L-Glutamate (R10688, EC 3.4.17.21). Catalysed by glutamate carboxypeptidase II (folate hydrolase 1): 100550377, LOC100550836.

Compounds on the reference map, across all species:
Ammonia; Pyruvate; L-Glutamate; 2-Oxoglutarate; Oxaloacetate; L-Alanine; Succinate; L-Aspartate; L-Glutamine; Fumarate; L-Asparagine; Citrate; Carbamoyl phosphate; Succinate semialdehyde; 4-Aminobutanoate; D-Glucosamine 6-phosphate; D-Aspartate; N-Carbamoyl-L-aspartate; 2-Oxoglutaramate; N-Acetyl-L-aspartate; 2-Oxosuccinamate; 5-Phosphoribosylamine; N-(L-Arginino)succinate; N6-(1,2-Dicarboxyethyl)-AMP; (S)-1-Pyrroline-5-carboxylate; N-Acetylaspartylglutamate; beta-Citryl-L-glutamate; N-Acetylaspartylglutamylglutamate

Modules complete in this genome:
* GABA (gamma-Aminobutyrate) shunt (M00027)

Related pathways:
* Glycolysis / Gluconeogenesis; Citrate cycle (TCA cycle); Arginine biosynthesis; Purine metabolism; Pyrimidine metabolism; Glycine, serine and threonine metabolism; Arginine and proline metabolism; Histidine metabolism; beta-Alanine metabolism; D-Amino acid metabolism; Glutathione metabolism; Amino sugar and nucleotide sugar metabolism; Pyruvate metabolism; Glyoxylate and dicarboxylate metabolism; Butanoate metabolism; Nicotinate and nicotinamide metabolism; Pantothenate and CoA biosynthesis; Porphyrin metabolism; Nitrogen metabolism
